Organism: Aspergillus welwitschiae. Proteins placed by automatic annotation (unreviewed entries).

Sub-pathway: L-histidine from 5-phospho-alpha-D-ribose 1-diphosphate
Step 1 of 9: ATP phosphoribosyltransferase (EC 2.4.2.17). Genes: BDQ94DRAFT_152096 (A0A3F3PNU6)
  1-(5-phospho-beta-D-ribosyl)-ATP + diphosphate = 5-phospho-alpha-D-ribose 1-diphosphate + ATP [RHEA:18473]
Step 3 of 9: phosphoribosyl-AMP cyclohydrolase (EC 3.5.4.19); phosphoribosyl-ATP diphosphatase (EC 3.6.1.31); histidinol dehydrogenase (EC 1.1.1.23). Genes: BDQ94DRAFT_143804 (A0A3F3Q228)
  1-(5-phospho-beta-D-ribosyl)-5'-AMP + H2O = 1-(5-phospho-beta-D-ribosyl)-5-[(5-phospho-beta-D-ribosylamino)methylideneamino]imidazole-4-carboxamide [RHEA:20049]
  1-(5-phospho-beta-D-ribosyl)-ATP + H2O = 1-(5-phospho-beta-D-ribosyl)-5'-AMP + diphosphate + H(+) [RHEA:22828]
  L-histidinol + 2 NAD(+) + H2O = L-histidine + 2 NADH + 3 H(+) [RHEA:20641]
Step 4 of 9: 1-(5-phosphoribosyl)-5-[(5-phosphoribosylamino)methylideneamino]imidazole-4-carboxamide isomerase (EC 5.3.1.16). Genes: BDQ94DRAFT_11108 (A0A3F3Q7S0)
  1-(5-phospho-beta-D-ribosyl)-5-[(5-phospho-beta-D-ribosylamino)methylideneamino]imidazole-4-carboxamide = 5-[(5-phospho-1-deoxy-D-ribulos-1-ylimino)methylamino]-1-(5-phospho-beta-D-ribosyl)imidazole-4-carboxamide [RHEA:15469]
Step 5 of 9: imidazole glycerol-phosphate synthase (EC 4.3.2.10); glutaminase (EC 3.5.1.2). Genes: BDQ94DRAFT_181808 (A0A3F3PUM6)
  5-[(5-phospho-1-deoxy-D-ribulos-1-ylimino)methylamino]-1-(5-phospho-beta-D-ribosyl)imidazole-4-carboxamide + L-glutamine = D-erythro-1-(imidazol-4-yl)glycerol 3-phosphate + 5-amino-1-(5-phospho-beta-D-ribosyl)imidazole-4-carboxamide + L-glutamate + H(+) [RHEA:24793]
  L-glutamine + H2O = L-glutamate + NH4(+) [RHEA:15889]
Step 6 of 9: imidazoleglycerol-phosphate dehydratase (EC 4.2.1.19). Genes: BDQ94DRAFT_136210 (A0A3F3QE17)
  D-erythro-1-(imidazol-4-yl)glycerol 3-phosphate = 3-(imidazol-4-yl)-2-oxopropyl phosphate + H2O [RHEA:11040]
Step 8 of 9: histidinol-phosphatase (EC 3.1.3.15). Genes: BDQ94DRAFT_153944 (A0A3F3PKB0)
  L-histidinol phosphate + H2O = L-histidinol + phosphate [RHEA:14465]
Step 9 of 9: histidinol dehydrogenase (EC 1.1.1.23). Genes: BDQ94DRAFT_175957 (A0A3F3PL41)
  L-histidinol + 2 NAD(+) + H2O = L-histidine + 2 NADH + 3 H(+) [RHEA:20641]

Pathway: L-histidine biosynthesis (amino-acid biosynthesis) in Aspergillus welwitschiae.
